Rps27l
Organism: Mus musculus (translated from human by orthology)
Identifier: Q6ZWY3
Protein name: Small ribosomal subunit protein eS27-like

Regulation collected from pathway and interaction resources:
1. Map3k1 acts on Rps27l [PhosphoPoint, SPIKE; PMID 14743216, 17145710]
2. Map3k3 (Mitogen-activated protein kinase kinase kinase 3) acts on Rps27l [PhosphoPoint, SPIKE; PMID 14743216, 17145710]
3. Ripk3 (Receptor-interacting serine/threonine-protein kinase 3) acts on Rps27l [PhosphoPoint, SPIKE; PMID 14743216, 17145710]
4. Tp53 (Cellular tumor antigen p53) activates Rps27l [SPIKE, Wang; PMID 18431400]
5. Signalling regulators without a cited paper, each acts on Rps27l: Cdk2, Mapk14 [HPRD, PhosphoSite, iPTMnet]
6. Signalling regulators without a cited paper, each activates Rps27l: Eif1, Eif1a, Eif1ax, Eif2s2, Eif5, Eif5b, Eif6, Rps6kb1 [Wang]
7. Tp53 (Cellular tumor antigen p53) regulates transcription of Rps27l [DoRothEA-reviews, HOCOMOCO, PAZAR, ReMap, DoRothEA confidence A; PMID 18431400, 21394211]
8. Ar (Androgen receptor) regulates transcription of Rps27l [HTRIdb; PMID 20610535]
9. Tp73 (Tumor protein p73) regulates transcription of Rps27l [HTRIdb; PMID 21245298]
10. Phosphorylation at Ser27 by Cdk2 [PhosphoSite]
11. Binding partners, no direction known: Apc [SPIKE; PMID 20936779]; Enoph1 [HPRD, Lit-BM-17, SPIKE; PMID 16169070, 21900206]; Rps13 [HINT, Wang; PMID 23636399, 25901680, 25957688, 26155016, 27665925, 28723557, 28732596, 29143818, 29401259, 29875412, 31080011, 31160784, 32268098, 32680882, 32687489, 32744497, 32883864, 32908316, 32995777, 33009412, 33208940, 33289941, 33908345, 34516797, 35489072, 35732735, 36259929, 36321656, 36951107, 37020024, 37733586, 37802027, 37992713, 38227611, 38287194, 38641729]; Rps15a [HINT, Wang; PMID 23636399, 25901680, 25957688, 26155016, 27665925, 28723557, 28732596, 29143818, 29401259, 29875412, 31080011, 31160784, 32268098, 32680882, 32687489, 32744497, 32883864, 32908316, 32995777, 33009412, 33208940, 33289941, 33908345, 34516797, 35489072, 35732735, 36259929, 36321656, 36951107, 37020024, 37733586, 37802027, 37992713, 38227611, 38287194, 38641729]; Rps21 [HINT, Wang; PMID 23636399, 25901680, 25957688, 26155016, 27665925, 28723557, 28732596, 29143818, 29875412, 31080011, 31160784, 32268098, 32680882, 32687489, 32744497, 32883864, 32908316, 32995777, 33009412, 33208940, 33289941, 33908345, 35489072, 35732735, 36259929, 36321656, 36951107, 37020024, 37733586, 37802027, 37992713, 38227611, 38287194, 38641729]; Rps7 [HINT, Wang; PMID 23636399, 25901680, 25957688, 26155016, 27665925, 28723557, 28732596, 29143818, 29401259, 29875412, 31080011, 31160784, 32268098, 32680882, 32687489, 32744497, 32883864, 32908316, 32995777, 33009412, 33208940, 33289941, 33908345, 34516797, 35489072, 35732735, 36259929, 36321656, 36951107, 37020024, 37733586, 37802027, 37992713, 38227611, 38287194, 38641729]